Cysteine Metabolism in Clostridium estertheticum subsp estertheticum DSM 8809
Subsystem of EMBL GEMs Clostridium estertheticum subsp estertheticum DSM 8809, a genome-scale metabolic model of Clostridium estertheticum subsp estertheticum DSM 8809. It holds 10 reactions and 16 genes.
The model file names no subsystems; reactions are grouped by the subsystem or pathway that their identifiers have in BiGG, VMH, KEGG or MetaCyc, so a group may be only a fragment of its pathway.

1. Alanyl aminopeptidase (cys-gly), EC 3.4.13.18
   Cys-Gly + H2O -> L-Cysteine + Glycine  (cytosol)
   Genes: nifS or LL032_RS12260

2. Cysteine Desulfhydrase, EC 4.4.1.8
   L-Cysteine + H2O -> Hydrogen sulfide + Ammonium + Pyruvate  (cytosol)
   Genes: LL032_RS04405 or LL032_RS04175 or LL032_RS04635

3. Cysteine synthase, EC 2.5.1.65
   O-Acetyl-L-serine + Hydrogen sulfide -> Acetate + L-Cysteine + H+  (cytosol)
   Genes: cysK or WP_084647587.1

4. Cysteine desulfurase
   L-Cysteine -> L-Alanine + Sulfur  (cytosol)
   Genes: nifS

5. Cysteine transaminase, EC 2.6.1.3
   2-Oxoglutarate + L-Cysteine <-> L-Glutamate + Mercaptopyruvate  (cytosol)
   Genes: LL032_RS17095

6. 3',5'-bisphosphate nucleotidase, EC 3.1.3.7
   H2O + Adenosine 3',5'-bisphosphate -> AMP + Phosphate  (cytosol)
   Genes: surE

7. Sulfate adenyltransferase, EC 2.7.7.4
   ATP + GTP + H2O + Sulfate -> Adenosine 5'-phosphosulfate + GDP + Phosphate + Diphosphate  (cytosol)
   Genes: tuf or (cysD and lepA)

8. Adenylyl-sulfate kinase, EC 2.7.1.25
   Adenosine 5'-phosphosulfate + ATP -> ADP + H+ + 3'-Phosphoadenylyl sulfate  (cytosol)
   Genes: cysC or WP_071614246.1

9. Serine O-acetyltransferase, EC 2.3.1.30
   Acetyl-CoA + L-Serine <-> O-Acetyl-L-serine + CoA  (cytosol)
   Genes: epsC

10. O-acetyl-L-serine sulfhydrylase, EC 2.5.1.47
   O-Acetyl-L-serine + Thiosulfate -> Acetate + S-Sulfo-L-cysteine  (cytosol)
   Genes: WP_071613442.1